Organism: Rhodococcus maanshanensis. Proteins placed by automatic annotation (unreviewed entries).

Member: pyridoxal 5'-phosphate synthase (glutamine hydrolyzing) (EC 4.3.3.6). Genes: pdxS (SAMN05444583_109157, A0A1H7QHA3)
  aldehydo-D-ribose 5-phosphate + D-glyceraldehyde 3-phosphate + L-glutamine = pyridoxal 5'-phosphate + L-glutamate + phosphate + 3 H2O + H(+) [RHEA:31507]
Member: pyridoxal 5'-phosphate synthase (glutamine hydrolyzing) (EC 4.3.3.6); glutaminase (EC 3.5.1.2). Genes: pdxT (SAMN05444583_109148, A0A1H7QES0)
  aldehydo-D-ribose 5-phosphate + D-glyceraldehyde 3-phosphate + L-glutamine = pyridoxal 5'-phosphate + L-glutamate + phosphate + 3 H2O + H(+) [RHEA:31507]
  L-glutamine + H2O = L-glutamate + NH4(+) [RHEA:15889]

Pathway: pyridoxal 5'-phosphate biosynthesis (cofactor biosynthesis) in Rhodococcus maanshanensis.
